MapMan bin: Phytohormone action > gibberellin
Species: Durio zibethinus
Database: MapMan bin assignment (PLAZA 5.0)
Identifier: 11.6
Parent bin: Phytohormone action
Child terms with annotated genes: Phytohormone action > gibberellin > biosynthesis (22); Phytohormone action > gibberellin > perception and signal transduction (23); Phytohormone action > gibberellin > modification and degradation (25); Phytohormone action > gibberellin > transport (4)

Phytohormone action > gibberellin > biosynthesis (22):
- Duzib268G0112
- Duzib150G0773
- Duzib264G0590
- Duzib205G1870
- Duzib133G0476
- Duzib205G1568
- Duzib138G1316
- Duzib211G0501
- Duzib192G0310
- Duzib138G0188
- Duzib084G0214
- Duzib093G0466
- Duzib268G1815
- Duzib106G0664
- Duzib187G0376
- Duzib093G1025
- Duzib093G0526
- Duzib235G0493
- Duzib068G0622
- Duzib205G0812
- Duzib068G0597
- Duzib187G1495

Phytohormone action > gibberellin > perception and signal transduction (23):
- Duzib133G1205
- Duzib116G0411
- Duzib187G0371
- Duzib268G1299
- Duzib133G0085
- Duzib128G0094
- Duzib248G0040
- Duzib211G0543
- Duzib264G0145
- Duzib138G0769
- Duzib041G0027
- Duzib138G0696
- Duzib133G0730
- Duzib251G0574
- Duzib168G0518
- Duzib093G1937
- Duzib150G0474
- Duzib177G1192
- Duzib133G0212
- Duzib106G0383
- Duzib138G1002
- Duzib187G0070
- Duzib211G0315

Phytohormone action > gibberellin > modification and degradation (25):
Duzib114G0610 Duzib114G0544 Duzib170G0738 Duzib106G0286 Duzib114G0769 Duzib128G1673 Duzib187G0594 Duzib235G0352 Duzib170G0166 Duzib133G0684 Duzib151G0830 Duzib106G1769 Duzib213G0452 Duzib128G0512 Duzib114G0035 Duzib168G0766 Duzib114G0463 Duzib138G1593 Duzib212G0097 Duzib187G1422 Duzib160G0213 Duzib268G0318 Duzib170G0380 Duzib114G0293 Duzib192G0519

Phytohormone action > gibberellin > transport (4):
Duzib251G0223, Duzib251G0789, Duzib268G0153, Duzib268G0155
